Organism: Ricinus communis. PlantSEED functional roles with their genes and reactions; genes were assigned by protein similarity to curated Arabidopsis enzymes.

Acetyl-coenzyme A carboxyl transferase alpha chain (EC 6.4.1.2)
  genes: 27798.m000585, 30174.m008999
  ATP + Acetyl-CoA + H2CO3 <=> ADP + Phosphate + H+ + Malonyl-CoA
Acetyl-coenzyme A carboxyl transferase beta chain (EC 6.4.1.2)
  genes: 28890.m000006, 29917.m001954
  ATP + Acetyl-CoA + H2CO3 <=> ADP + Phosphate + H+ + Malonyl-CoA
Acetyl-coenzyme A carboxyl transferase domain of homomeric ACCase (EC 6.4.1.2)
  genes: 29908.m005991
  ATP + Acetyl-CoA + H2CO3 <=> ADP + Phosphate + H+ + Malonyl-CoA
Biotin carboxyl carrier domain of homomeric Acetyl-CoA carboxylase
  genes: 29908.m005991
  ATP + Acetyl-CoA + H2CO3 <=> ADP + Phosphate + H+ + Malonyl-CoA
Biotin carboxyl carrier protein of acetyl-CoA carboxylase
  genes: 29630.m000809, 29929.m004560
  ATP + Acetyl-CoA + H2CO3 <=> ADP + Phosphate + H+ + Malonyl-CoA
Biotin carboxylase domain of homomeric ACCase (EC 6.3.4.14)
  genes: 29908.m005991
  ATP + Acetyl-CoA + H2CO3 <=> ADP + Phosphate + H+ + Malonyl-CoA
Biotin carboxylase of acetyl-CoA carboxylase (EC 6.3.4.14)
  genes: 30185.m000954
  ATP + Acetyl-CoA + H2CO3 <=> ADP + Phosphate + H+ + Malonyl-CoA

PlantSEED subsystem: Acetyl-CoA carboxylase complexes.
Class: Fatty acids
MetaCyc pathways covered: biotin-carboxyl carrier protein assembly